Ribosome - Pelagerythrobacter marinus
KEGG pathway pmas03010
Organism: Pelagerythrobacter marinus (Prokaryotes > Bacteria > Alphaproteobacteria > Pelagerythrobacter)
Projected from a reference pathway through KEGG orthologs, so not all of it need apply to this organism.
Only part of this genome's gene assignments is listed here.
Class: Genetic Information Processing > Translation

[Genes]
- rplA (NCF86_10370): large subunit ribosomal protein L1 [K02863]
- rplJ (NCF86_10930): large subunit ribosomal protein L10 [K02864]
- rplK (NCF86_10375): large subunit ribosomal protein L11 [K02867]
- rplM (NCF86_13560): large subunit ribosomal protein L13 [K02871]
- rplM (NCF86_15275): large subunit ribosomal protein L13 [K02871]
- rplN (NCF86_07440): large subunit ribosomal protein L14 [K02874]
- rplO (NCF86_07395): large subunit ribosomal protein L15 [K02876]
- rplP (NCF86_07455): large subunit ribosomal protein L16 [K02878]
- rplQ (NCF86_07360): large subunit ribosomal protein L17 [K02879]
- rplR (NCF86_07410): large subunit ribosomal protein L18 [K02881]
- rplS (NCF86_06770): large subunit ribosomal protein L19 [K02884]
- rplB (NCF86_07475): large subunit ribosomal protein L2 [K02886]
- rplT (NCF86_12190): large subunit ribosomal protein L20 [K02887]
- rplU (NCF86_08370): large subunit ribosomal protein L21 [K02888]
- rplU (NCF86_15450): large subunit ribosomal protein L21 [K02888]
- rplV (NCF86_07465): large subunit ribosomal protein L22 [K02890]
- rplX (NCF86_07435): large subunit ribosomal protein L24 [K02895]
- rpmA (NCF86_08365): large subunit ribosomal protein L27 [K02899]
- rpmA (NCF86_15455): large subunit ribosomal protein L27 [K02899]
- rpmB (NCF86_13100): large subunit ribosomal protein L28 [K02902]
- rpmC (NCF86_07450): large subunit ribosomal protein L29 [K02904]
- rplC (NCF86_07490): large subunit ribosomal protein L3 [K02906]
- rpmD (NCF86_07400): large subunit ribosomal protein L30 [K02907]
- rpmE (NCF86_06300): large subunit ribosomal protein L31 [K02909]
- rpmF (NCF86_02555): large subunit ribosomal protein L32 [K02911]
- rpmG (NCF86_13765): large subunit ribosomal protein L33 [K02913]
- rpmH (NCF86_14885): large subunit ribosomal protein L34 [K02914]
- rpmI (NCF86_12195): large subunit ribosomal protein L35 [K02916]
- ykgO (NCF86_14855): large subunit ribosomal protein L36 [K02919]
- rplD (NCF86_07485): large subunit ribosomal protein L4 [K02926]
- rplE (NCF86_07430): large subunit ribosomal protein L5 [K02931]
- rplF (NCF86_07415): large subunit ribosomal protein L6 [K02933]
- rplL (NCF86_10935): large subunit ribosomal protein L7/L12 [K02935]
- rplI (NCF86_06715): large subunit ribosomal protein L9 [K02939]
- rpsA (NCF86_06845): small subunit ribosomal protein S1 [K02945]
- rpsJ (NCF86_07495): small subunit ribosomal protein S10 [K02946]
- rpsK (NCF86_07370): small subunit ribosomal protein S11 [K02948]
- rpsL (NCF86_07515): small subunit ribosomal protein S12 [K02950]
- rpsM (NCF86_07375): small subunit ribosomal protein S13 [K02952]
- rpsN (NCF86_07425): small subunit ribosomal protein S14 [K02954]
- rpsO (NCF86_08760): small subunit ribosomal protein S15 [K02956]
- rpsO (NCF86_15565): small subunit ribosomal protein S15 [K02956]
- rpsP (NCF86_06795): small subunit ribosomal protein S16 [K02959]
- rpsQ (NCF86_07445): small subunit ribosomal protein S17 [K02961]
- rpsR (NCF86_06710): small subunit ribosomal protein S18 [K02963]
- rpsS (NCF86_07470): small subunit ribosomal protein S19 [K02965]
- rpsB (NCF86_06355): small subunit ribosomal protein S2 [K02967]
- rpsT (NCF86_15075): small subunit ribosomal protein S20 [K02968]
- rpsU (NCF86_01875): small subunit ribosomal protein S21 [K02970]
- rpsU (NCF86_16055): small subunit ribosomal protein S21 [K02970]
- rpsC (NCF86_07460): small subunit ribosomal protein S3 [K02982]
- rpsD (NCF86_05060): small subunit ribosomal protein S4 [K02986]
- rpsE (NCF86_07405): small subunit ribosomal protein S5 [K02988]
- rpsF (NCF86_06705): small subunit ribosomal protein S6 [K02990]
- rpsG (NCF86_07510): small subunit ribosomal protein S7 [K02992]
- rpsH (NCF86_07420): small subunit ribosomal protein S8 [K02994]
- rpsI (NCF86_13565): small subunit ribosomal protein S9 [K02996]
- rpsI (NCF86_15280): small subunit ribosomal protein S9 [K02996]
